(S)-3-hydroxy-3-methylglutaryl-CoA degradation in Sphaerosporella brunnea

Class: Metabolic intermediate metabolism. Proteins placed by automatic annotation (unreviewed entries).

Sub-pathway: acetoacetate from (S)-3-hydroxy-3-methylglutaryl-CoA
Step 1 of 1: hydroxymethylglutaryl-CoA lyase (EC 4.1.3.4). Genes: FN846DRAFT_969793 (A0A5J5EJ44)
  (3S)-3-hydroxy-3-methylglutaryl-CoA = acetoacetate + acetyl-CoA [RHEA:24404]
